Arginine biosynthesis in Kozakia baliensis DSM 14400

Genome GCF_001787335.1 (Alphaproteobacteria); 11 of 12 orthologous groups present.

- ArgA, N-acetylglutamate synthase (COG1246; EC 2.3.1.1): A0U89_RS11985 (WP_070403287.1, 181 aa)
- ArgJ, Glutamate N-acetyltransferase (ornithine transacetylase) (COG1364; EC 2.3.1.1;EC 2.3.1.35): A0U89_RS02980 (WP_070402054.1, 411 aa)
- ArgB, N-acetylglutamate kinase (COG0548; EC 2.7.2.8): A0U89_RS03420 (WP_035979074.1, 308 aa)
- ArgC, N-acetyl-gamma-glutamylphosphate reductase (COG0002; EC 1.2.1.38): A0U89_RS10460 (WP_070403077.1, 299 aa)
- ArgD, Acetylornithine aminotransferase (COG4992; EC 2.6.1.11;EC 2.6.1.17): A0U89_RS11740 (WP_070403806.1, 397 aa)
- ArgE, Acetylornithine deacetylase (COG0624; EC 3.5.1.16): A0U89_RS01720 (WP_070401893.1, 464 aa), A0U89_RS03435 (WP_070402113.1, 376 aa), A0U89_RS06785 (WP_070402592.1, 391 aa), A0U89_RS13240 (WP_070403442.1, 416 aa), A0U89_RS15970 (WP_070404234.1, 423 aa)
- CarA, Carbamoylphosphate synthase small subunit (COG0505; EC 6.3.5.5): A0U89_RS02745 (WP_070402023.1, 455 aa)
- CarB, Carbamoylphosphate synthase large subunit (COG0458; EC 6.3.5.5): A0U89_RS02740 (WP_070402022.1, 1084 aa)
- ArgF, Ornithine carbamoyltransferase (COG0078; EC 2.1.3.3): A0U89_RS11745 (WP_070403255.1, 329 aa)
- ArgG, Argininosuccinate synthase (COG0137; EC 6.3.4.5): A0U89_RS04595 (WP_070402271.1, 409 aa)
- ArgH, Argininosuccinate lyase (COG0165; EC 4.3.2.1): A0U89_RS04235 (WP_227004271.1, 470 aa)
Not found in this genome: ArgD (COG0160)
